MapMan bin: Cell cycle organisation > DNA replication > preinitiation > origin recognition complex > component ORC4
Species: Tarenaya hassleriana
Database: MapMan bin assignment (PLAZA 5.0)
Identifier: 13.2.1.1.4
Parent bin: Cell cycle organisation > DNA replication > preinitiation > origin recognition complex

Genes assigned to this bin (1):
- THA.LOC104805050
